Hopanoid biosynthesis in Burkholderia multivorans ATCC 17616

Class: Secondary metabolite biosynthesis. Proteins placed by automatic annotation (unreviewed entries).

Other members. Genes: sqhC (BMULJ_05535, A0A0H3KQ00), shc (BMULJ_05349, A0A0H3KQ38)
